Protein sumoylation in Kalanchoe fedtschenkoi

Class: Protein modification. Proteins placed by automatic annotation (unreviewed entries).

Other members. Genes: Kaladp0001s0217.v1.1 (A0A7N0R8J4), Kaladp0081s0343.v1.1 (A0A7N0UR58), Kaladp0192s0023.v1.1 (A0A7N0V881), Kaladp0015s0175.v1.1 (A0A7N0ZQX5)
